A KEGG organism pathway
Organism: Kroppenstedtia eburnea (Prokaryotes > Bacteria > Bacilli > Kroppenstedtia)
Derived from the reference map by orthology, which does not show that the pathway is active here.

Reaction sequence 1:
Step 1: Acetyl-CoA + Oxaloacetate <=> Citrate. Citrate + CoA <=> Acetyl-CoA + H2O + Oxaloacetate (R00351, EC 2.3.3.1, 2.3.3.5). Catalysed by citrate synthase: GXN75_14020; 2-methylcitrate synthase: citZ (GXN75_06285).
Step 2: Citrate <=> Isocitrate. Citrate <=> cis-Aconitate + H2O (R01325, EC 4.2.1.3). Catalysed by aconitate hydratase A / 2-methylisocitrate dehydratase: acnA (GXN75_03080), GXN75_05525. Then: Isocitrate <=> cis-Aconitate + H2O (R01900, EC 4.2.1.3). Catalysed by aconitate hydratase A / 2-methylisocitrate dehydratase: acnA, GXN75_05525. Alternatively: Citrate <=> Isocitrate (R01324, EC 4.2.1.3). Catalysed by aconitate hydratase A / 2-methylisocitrate dehydratase: acnA, GXN75_05525.
Step 3: Isocitrate => 2-Oxoglutarate. Isocitrate + NADP+ <=> Oxalosuccinate + NADPH + H+ (R01899, EC 1.1.1.42). Catalysed by isocitrate dehydrogenase: icd (GXN75_06290). Then: Oxalosuccinate <=> 2-Oxoglutarate + CO2 (R00268, EC 1.1.1.42). Catalysed by isocitrate dehydrogenase: icd. Alternatively: Isocitrate + NADP+ <=> 2-Oxoglutarate + CO2 + NADPH + H+ (R00267, EC 1.1.1.42). Catalysed by isocitrate dehydrogenase: icd. Alternatively: Isocitrate + NAD+ <=> 2-Oxoglutarate + CO2 + NADH + H+ (R00709, EC 1.1.1.41). Catalysed by isocitrate dehydrogenase (NAD+): GXN75_14365.
Step 4: 2-Oxoglutarate + Enzyme N6-(lipoyl)lysine => [Dihydrolipoyllysine-residue succinyltransferase] S-succinyldihydrolipoyllysine. 2-Oxoglutarate + Thiamin diphosphate <=> 3-Carboxy-1-hydroxypropyl-ThPP + CO2 (R00621, EC 1.2.4.2). Catalysed by 2-oxoglutarate dehydrogenase E1 component: GXN75_12980. Then: 3-Carboxy-1-hydroxypropyl-ThPP + Enzyme N6-(lipoyl)lysine <=> [Dihydrolipoyllysine-residue succinyltransferase] S-succinyldihydrolipoyllysine + Thiamin diphosphate (R03316, EC 1.2.4.2). Catalysed by 2-oxoglutarate dehydrogenase E1 component: GXN75_12980. Alternatively: 2-Oxoglutarate + Enzyme N6-(lipoyl)lysine <=> [Dihydrolipoyllysine-residue succinyltransferase] S-succinyldihydrolipoyllysine + CO2 (R01700, EC 1.2.4.2). Catalysed by 2-oxoglutarate dehydrogenase E1 component: GXN75_12980.
Step 5: [Dihydrolipoyllysine-residue succinyltransferase] S-succinyldihydrolipoyllysine <=> Succinyl-CoA + Enzyme N6-(dihydrolipoyl)lysine. Succinyl-CoA + Enzyme N6-(dihydrolipoyl)lysine <=> CoA + [Dihydrolipoyllysine-residue succinyltransferase] S-succinyldihydrolipoyllysine (R02570, EC 2.3.1.61). Catalysed by 2-oxoglutarate dehydrogenase E2 component (dihydrolipoamide succinyltransferase): odhB (GXN75_12975).
Step 6: Enzyme N6-(dihydrolipoyl)lysine <=> Enzyme N6-(lipoyl)lysine. Enzyme N6-(dihydrolipoyl)lysine + NAD+ <=> Enzyme N6-(lipoyl)lysine + NADH + H+ (R07618, EC 1.8.1.4). Catalysed by dihydrolipoyl dehydrogenase: lpdA (GXN75_02800), lpdA (GXN75_08100).
  Alternative to steps 4-5: 2-Oxoglutarate <=> Succinyl-CoA. 2 Reduced ferredoxin + Succinyl-CoA + CO2 + 2 H+ <=> 2 Oxidized ferredoxin + 2-Oxoglutarate + CoA (R01197, EC 1.2.7.11, 1.2.7.3). Catalysed by 2-oxoglutarate/2-oxoacid ferredoxin oxidoreductase subunit alpha: GXN75_09375; 2-oxoglutarate/2-oxoacid ferredoxin oxidoreductase subunit beta: GXN75_09370.
Step 7: Succinyl-CoA <=> Succinate. ATP + Succinate + CoA <=> ADP + Orthophosphate + Succinyl-CoA (R00405, EC 6.2.1.5). Catalysed by succinyl-CoA synthetase alpha subunit: sucD (GXN75_09730); succinyl-CoA synthetase beta subunit: sucC (GXN75_09735).
Step 8: Succinate <=> Fumarate. Quinone + Succinate <=> Hydroquinone + Fumarate (R02164, EC 1.3.5.1). Catalysed by succinate dehydrogenase flavoprotein subunit: sdhA (GXN75_06945); succinate dehydrogenase iron-sulfur subunit: sdhB (GXN75_06950); succinate dehydrogenase cytochrome b subunit: GXN75_06940.
Step 9: Fumarate <=> (S)-Malate. (S)-Malate <=> Fumarate + H2O (R01082, EC 4.2.1.2). Catalysed by fumarate hydratase, class I: GXN75_06965; fumarate hydratase, class II: GXN75_15115.
Step 10: (S)-Malate <=> Oxaloacetate. (S)-Malate + NAD+ <=> Oxaloacetate + NADH + H+ (R00342, EC 1.1.1.37). Catalysed by malate dehydrogenase: mdh (GXN75_06295).

Reaction sequence 2:
Step 1: Pyruvate + Thiamin diphosphate => 2-(alpha-Hydroxyethyl)thiamine diphosphate. Pyruvate + Thiamin diphosphate <=> 2-(alpha-Hydroxyethyl)thiamine diphosphate + CO2 (R00014, EC 1.2.4.1). Catalysed by pyruvate dehydrogenase E1 component subunit alpha: pdhA (GXN75_02785); pyruvate dehydrogenase E1 component subunit beta: GXN75_02790.
Step 2: 2-(alpha-Hydroxyethyl)thiamine diphosphate + Enzyme N6-(lipoyl)lysine <=> [Dihydrolipoyllysine-residue acetyltransferase] S-acetyldihydrolipoyllysine + Thiamin diphosphate (R03270, EC 1.2.4.1). Catalysed by pyruvate dehydrogenase E1 component subunit alpha: pdhA; pyruvate dehydrogenase E1 component subunit beta: GXN75_02790.
Step 3: [Dihydrolipoyllysine-residue acetyltransferase] S-acetyldihydrolipoyllysine <=> Acetyl-CoA + Enzyme N6-(dihydrolipoyl)lysine. Acetyl-CoA + Enzyme N6-(dihydrolipoyl)lysine <=> CoA + [Dihydrolipoyllysine-residue acetyltransferase] S-acetyldihydrolipoyllysine (R02569, EC 2.3.1.12). Catalysed by pyruvate dehydrogenase E2 component (dihydrolipoyllysine-residue acetyltransferase): GXN75_02795.
  Alternative to steps 1-3: Pyruvate => Acetyl-CoA. Pyruvate + CoA + NAD+ <=> Acetyl-CoA + CO2 + NADH + H+ (R00209, EC 1.2.1.104). Catalysed by pyruvate dehydrogenase E1 component subunit alpha: pdhA; pyruvate dehydrogenase E1 component subunit beta: GXN75_02790; dihydrolipoyl dehydrogenase: lpdA; pyruvate dehydrogenase E2 component (dihydrolipoyllysine-residue acetyltransferase): GXN75_02795. Alternatively: 2 Reduced ferredoxin + Acetyl-CoA + CO2 + 2 H+ <=> 2 Oxidized ferredoxin + Pyruvate + CoA (R01196, EC 1.2.7.11). Catalysed by 2-oxoglutarate/2-oxoacid ferredoxin oxidoreductase subunit alpha: GXN75_09375; 2-oxoglutarate/2-oxoacid ferredoxin oxidoreductase subunit beta: GXN75_09370.
Step 4: Enzyme N6-(dihydrolipoyl)lysine <=> Enzyme N6-(lipoyl)lysine. Reaction R07618 (lpdA), as in step 6 of reaction sequence 1.

Further reactions:
  Oxaloacetate => Phosphoenolpyruvate. ATP + Oxaloacetate <=> ADP + Phosphoenolpyruvate + CO2 (R00341, EC 4.1.1.49). Catalysed by phosphoenolpyruvate carboxykinase (ATP): pckA (GXN75_02760).
  Pyruvate => Oxaloacetate. ATP + Pyruvate + HCO3- <=> ADP + Orthophosphate + Oxaloacetate (R00344, EC 6.4.1.1). Catalysed by pyruvate carboxylase: pyc (GXN75_06725).

This pathway is Citrate cycle (TCA cycle) - Kroppenstedtia eburnea.
KEGG pathway keb00020
Class: Metabolism > Carbohydrate metabolism

The citrate cycle (TCA cycle, Krebs cycle) is an important aerobic pathway for the final steps of the oxidation of carbohydrates and fatty acids. The cycle starts with acetyl-CoA, the activated form of acetate, derived from glycolysis and pyruvate oxidation for carbohydrates and from beta oxidation of fatty acids. The two-carbon acetyl group in acetyl-CoA is transferred to the four-carbon compound of oxaloacetate to form the six-carbon compound of citrate. In a series of reactions two carbons in citrate are oxidized to CO2 and the reaction pathway supplies NADH for use in the oxidative phosphorylation and other metabolic processes. The pathway also supplies important precursor metabolites including 2-oxoglutarate. At the end of the cycle the remaining four-carbon part is transformed back to oxaloacetate. According to the genome sequence data, many organisms seem to lack genes for the full cycle, but contain genes for specific segments.

Modules complete in this genome:
  Citrate cycle, first carbon oxidation, oxaloacetate => 2-oxoglutarate (M00010)
  Citrate cycle, second carbon oxidation, 2-oxoglutarate => oxaloacetate (M00011)
  Gluconeogenesis, oxaloacetate => fructose-6P (M00003)
  Citrate cycle (TCA cycle, Krebs cycle) (M00009)
  Pyruvate oxidation, pyruvate => acetyl-CoA (M00307)
